Starch and sucrose metabolism in Escherichia coli ERR2221227
Subsystem of AGORA2 Escherichia coli ERR2221227, a genome-scale metabolic model of Escherichia coli ERR2221227, version 2.01. It holds 20 reactions and 14 genes.

1. Amylomaltase (maltotriose) (AMALT1), EC 2.4.1.25
   Maltose + maltotriose => D-glucose + Maltotetraose  (cytosol)
   Genes: ERR2221227.contigs.RAST.CDS.2195

2. Maltose phosphorylase (MLTP4), EC 2.4.1.8
   Maltose + phosphate <=> beta D-Glucose 1-phosphate + D-glucose  (cytosol)
   Genes: ERR2221227.contigs.RAST.CDS.1933 and ERR2221227.contigs.RAST.CDS.1933

3. alpha,alpha-Trehalose:orthophosphate beta-D-glucosyltransferase (TREGLUDR2), EC 2.4.1.64
   phosphate + Trehalose <=> beta D-Glucose 1-phosphate + D-glucose  (cytosol)
   Genes: ERR2221227.contigs.RAST.CDS.1933 and ERR2221227.contigs.RAST.CDS.1933

4. Amylomaltase (maltotetraose) (AMALT2), EC 2.4.1.25
   Maltose + Maltotetraose => D-glucose + maltopentaose  (cytosol)
   Genes: ERR2221227.contigs.RAST.CDS.2195

5. Amylomaltase (maltopentaose) (AMALT3), EC 2.4.1.25
   Maltose + maltopentaose => D-glucose + Maltohexaose  (cytosol)
   Genes: ERR2221227.contigs.RAST.CDS.2195

6. Amylomaltase (maltohexaose) (AMALT4), EC 2.4.1.25
   Maltose + Maltohexaose => D-glucose + maltoheptaose  (cytosol)
   Genes: ERR2221227.contigs.RAST.CDS.2195

7. Maltodextrin phosphorylase (maltoheptaose) (MLTP3), EC 2.4.1.1
   maltoheptaose + phosphate <=> D-Glucose 1-phosphate + Maltohexaose  (cytosol)
   Genes: ERR2221227.contigs.RAST.CDS.2196

8. Maltodextrin phosphorylase (maltopentaose) (MLTP1), EC 2.4.1.1
   maltopentaose + phosphate <=> D-Glucose 1-phosphate + Maltotetraose  (cytosol)
   Genes: ERR2221227.contigs.RAST.CDS.2196

9. Maltodextrin phosphorylase (maltohexaose) (MLTP2), EC 2.4.1.1
   Maltohexaose + phosphate <=> D-Glucose 1-phosphate + maltopentaose  (cytosol)
   Genes: ERR2221227.contigs.RAST.CDS.2196

10. 1,4-beta-D-Glucan glucohydrolase, reversible (BGLAr), EC 3.2.1.21
   cellobiose + H2O <=> 2 beta D-glucose  (cytosol)
   Genes: ERR2221227.contigs.RAST.CDS.4659

11. glycogen synthase (ADPGlc) (GLCS1), EC 2.4.1.21
   ADP alpha-D-glucoside(2-) => ADP + Glycogen + H+  (cytosol)
   Genes: ERR2221227.contigs.RAST.CDS.2218

12. glycogen phosphorylase (GLCP)
   Glycogen + phosphate => D-Glucose 1-phosphate  (cytosol)
   Genes: ERR2221227.contigs.RAST.CDS.2196 or ERR2221227.contigs.RAST.CDS.2217

13. Alpha-Glucosidase (MALT), EC 3.2.1.20
   H2O + Maltose => 2 D-glucose  (cytosol)
   Genes: ERR2221227.contigs.RAST.CDS.2398

14. maltose-6-phosphate hydrolase (MALT6PH), EC 3.2.1.122
   H2O + Maltose 6-phosphate => D-Glucose 6-phosphate + D-glucose  (cytosol)

15. alpha,alpha-trehalose-phosphate synthase (UDP-forming) (TRE6PS), EC 2.4.1.15
   D-Glucose 6-phosphate + UDPglucose => H+ + alpha,alpha-Trehalose 6-phosphate + UDP  (cytosol)
   Genes: ERR2221227.contigs.RAST.CDS.3920

16. trehalose-6-phosphate hydrolase (TRE6PH), EC 3.2.1.93
   H2O + alpha,alpha-Trehalose 6-phosphate => D-Glucose 6-phosphate + D-glucose  (cytosol)
   Genes: ERR2221227.contigs.RAST.CDS.2011

17. trehalose-phosphatase (TRE6PP), EC 3.1.3.12
   H2O + alpha,alpha-Trehalose 6-phosphate => phosphate + Trehalose  (cytosol)
   Genes: ERR2221227.contigs.RAST.CDS.3919

18. Alpha, Alpha-Trehalase (TREH), EC 3.2.1.28
   H2O + Trehalose => 2 D-glucose  (cytosol)
   Genes: ERR2221227.contigs.RAST.CDS.1810 or ERR2221227.contigs.RAST.CDS.4563

19. maltose O-acetyltransferase (MALTATr), EC 2.3.1.79
   Acetyl-CoA + Maltose <=> Acetyl-maltose + CoA  (cytosol)
   Genes: ERR2221227.contigs.RAST.CDS.2457

20. UDPglucose Pyrophosphohydrolase (UDPGP), EC 3.6.1.45, 3.6.1.8, 3.6.1.9
   H2O + UDPglucose => D-Glucose 1-phosphate + 2 H+ + UMP  (cytosol)
   Genes: ERR2221227.contigs.RAST.CDS.2478

Genes: ERR2221227.contigs.RAST.CDS.2195, ERR2221227.contigs.RAST.CDS.4659, ERR2221227.contigs.RAST.CDS.2196, ERR2221227.contigs.RAST.CDS.2217, ERR2221227.contigs.RAST.CDS.2218, ERR2221227.contigs.RAST.CDS.2398, ERR2221227.contigs.RAST.CDS.2457, ERR2221227.contigs.RAST.CDS.1933, ERR2221227.contigs.RAST.CDS.2011, ERR2221227.contigs.RAST.CDS.3919, ERR2221227.contigs.RAST.CDS.3920, ERR2221227.contigs.RAST.CDS.1810, ERR2221227.contigs.RAST.CDS.4563, ERR2221227.contigs.RAST.CDS.2478